GABAergic synapse - Balaenoptera acutorostrata scammoni (minke whale)
KEGG pathway bacu04727
Organism: Balaenoptera acutorostrata scammoni (minke whale) (Eukaryotes > Animals > Mammals > Artiodactyla)
Projected from a reference pathway through KEGG orthologs, so not all of it need apply to this organism.
Class: Organismal Systems > Nervous system

Gamma aminobutyric acid (GABA) is the most abundant inhibitory neurotransmitter in the mammalian central nervous system (CNS). When released in the synaptic cleft, GABA binds to three major classes of receptors: GABAA, GABAB, and GABAC receptors. GABAA and GABAC receptors are ionotropic and mediate fast GABA responses by triggering chloride channel openings, while GABAB receptors are metabotropic and mediate slower GABA responses by activating G-proteins and influencing second messenger systems. GABAA receptors, the major sites for fast inhibitory neurotransmission in the CNS, are regulated by phosphorylation mechanisms, affecting both their functional properties and their cell surface mobility and trafficking. GABA release by the presynaptic terminal is negatively regulated by GABAB autoreceptors, and is cleared from the extracellular space by GABA transporters (GATs) located either on the presynaptic terminal or neighboring glial cells.

Interactions and regulation (reference wiring, genes placed by orthology)
- Key: -> activation, -| inhibition, => induced expression, =| repressed expression, --- binding, -+- dissociation, ..> indirect effect, -/- lost interaction, ... state change.
- TRAK2 --- GABRA1 group (GABRA1, GABRA6, GABRA3, GABRA2, GABRA5, GABRA4, GABRB2, GABRB3, GABRB1, GABRD, GABRE, GABRG2, GABRG1, GABRG3, GABRP, GABRQ)
- GABRA1 group --- PLCL1
- GABRA1 group --- HAP1
- GABARAPL2/GABARAP/GABARAPL1 --- GABRA1 group
- GABRA1 group --- NSF
- 4-Aminobutanoate -> GABBR2/GABBR1; GABRA1 group; GABRR3/GABRR1/GABRR2
- GABBR2/GABBR1 -> GNAI3 group (GNAI3, GNAI2, GNAI1, GNAO1, GNB1, GNB2, GNB3, GNB4, GNB5, GNG2, GNG4, GNG5, GNG7, GNG8, GNG11, GNG12, GNG13, GNGT1, LOC103000822, LOC114237263, LOC114238276)
- GNAI3 group -| ADCY1 group (ADCY1, ADCY2, ADCY3, ADCY4, ADCY5, ADCY6, ADCY7, ADCY8, ADCY9); CACNA1A/CACNA1B
- ADCY1 group -> 3',5'-Cyclic AMP
- 3',5'-Cyclic AMP -> PRKACA/PRKACB
- GABRA1 group --- GPHN
- GNAI3 group -> KCNJ6
- GNAI3 group -| CACNA1A group (CACNA1A, CACNA1B, CACNA1C, CACNA1D, CACNA1F, CACNA1S)

Genes
- GLS2 (103003592): glutaminase 2 [K01425; EC 3.5.1.2]
- GLS (103020183): glutaminase [K01425; EC 3.5.1.2]
- GAD2 (102997733): glutamate decarboxylase 2 [K01580; EC 4.1.1.15]
- GAD1 (103010874): glutamate decarboxylase 1 [K01580; EC 4.1.1.15]
- GLUL (103001460): glutamate-ammonia ligase [K01915; EC 6.3.1.2]
- PRKCA (103004532): protein kinase C alpha [K02677; EC 2.7.11.13]
- CACNA1A (103007483): calcium voltage-gated channel subunit alpha1 A [K04344]
- PRKACA (103000011): protein kinase cAMP-activated catalytic subunit alpha [K04345; EC 2.7.11.11]
- PRKACB (103008319): protein kinase cAMP-activated catalytic subunit beta [K04345; EC 2.7.11.11]
- GNG12 (114236417): guanine nucleotide-binding protein G(I)/G(S)/G(O) subunit gamma-12 [K04347]
- GNAO1 (103011674): G protein subunit alpha o1 [K04534]
- GNB1 (103006513): G protein subunit beta 1 [K04536]
- GNB2 (103000308): G protein subunit beta 2 [K04537]
- GNB4 (103001811): G protein subunit beta 4 [K04538]
- GNB5 (103000160): G protein subunit beta 5 [K04539]
- GNG4 (103019275): G protein subunit gamma 4 [K04541]
- LOC103000822 (103000822): guanine nucleotide-binding protein G(I)/G(S)/G(O) subunit gamma-5 [K04542]
- GNG5 (103010553): guanine nucleotide-binding protein G(I)/G(S)/G(O) subunit gamma-5 [K04542]
- LOC114237263 (114237263): guanine nucleotide-binding protein G(I)/G(S)/G(O) subunit gamma-5 [K04542]
- LOC114238276 (114238276): guanine nucleotide-binding protein G(I)/G(S)/G(O) subunit gamma-5 [K04542]
- GNG7 (103017244): G protein subunit gamma 7 [K04543]
- GNG8 (102997635): G protein subunit gamma 8 [K04544]
- GNG11 (103007358): G protein subunit gamma 11 [K04546]
- GNG13 (103016707): G protein subunit gamma 13 [K04547]
- GNGT1 (103007657): G protein subunit gamma transducin 1 [K04548]
- GABBR2 (102997684): gamma-aminobutyric acid type B receptor subunit 2 [K04615]
- GABBR1 (103016984): gamma-aminobutyric acid type B receptor subunit 1 [K04615]
- GNAI3 (103008589): G protein subunit alpha i3 [K04630]
- GNAI2 (103010531): G protein subunit alpha i2 [K04630]
- GNAI1 (103017385): G protein subunit alpha i1 [K04630]
- HAP1 (103006480): huntingtin-associated protein 1-like [K04647]
- HAP1 (103006874): huntingtin-associated protein 1 [K04647]
- CACNA1B (103004988): calcium voltage-gated channel subunit alpha1 B [K04849]
- CACNA1C (103019389): calcium voltage-gated channel subunit alpha1 C [K04850]
- CACNA1D (103001906): calcium voltage-gated channel subunit alpha1 D [K04851]
- CACNA1F (102998540): calcium voltage-gated channel subunit alpha1 F [K04853]
- CACNA1S (103014409): calcium voltage-gated channel subunit alpha1 S [K04857]
- KCNJ6 (103014208): potassium voltage-gated channel subfamily J member 6 [K05000]
- SLC6A1 (103009674): solute carrier family 6 member 1 [K05034]
- 103008404: sodium- and chloride-dependent GABA transporter 3-like [K05044]
- SLC6A11 (103009384): sodium- and chloride-dependent GABA transporter 3-like [K05044]
- SLC6A12 (103009952): solute carrier family 6 member 12 [K05045]
- SLC6A13 (103010430): solute carrier family 6 member 13 [K05046]
- GABRA1 (102999330): gamma-aminobutyric acid type A receptor alpha1 subunit [K05175]
- GABRA6 (102999781): gamma-aminobutyric acid type A receptor alpha6 subunit [K05175]
- GABRA3 (103003955): gamma-aminobutyric acid type A receptor alpha3 subunit [K05175]
- GABRA2 (103011249): gamma-aminobutyric acid type A receptor alpha2 subunit [K05175]
- GABRA5 (103011733): gamma-aminobutyric acid type A receptor alpha5 subunit [K05175]
- GABRA4 (103012320): gamma-aminobutyric acid type A receptor alpha4 subunit [K05175]
- GABRB2 (103001353): gamma-aminobutyric acid type A receptor beta2 subunit [K05181]
- GABRB3 (103011442): gamma-aminobutyric acid type A receptor beta3 subunit [K05181]
- GABRB1 (103012600): gamma-aminobutyric acid type A receptor beta1 subunit [K05181]
- GABRD (103005575): gamma-aminobutyric acid type A receptor delta subunit [K05184]
- GABRE (103006106): gamma-aminobutyric acid type A receptor epsilon subunit [K05185]
- GABRG2 (102998856): gamma-aminobutyric acid type A receptor gamma2 subunit [K05186]
- GABRG1 (103010962): gamma-aminobutyric acid type A receptor gamma1 subunit [K05186]
- GABRG3 (103014923): gamma-aminobutyric acid type A receptor gamma3 subunit [K05186]
- GABRP (103008888): gamma-aminobutyric acid type A receptor pi subunit [K05189]
- GABRR3 (103005557): gamma-aminobutyric acid type A receptor rho3 subunit [K05190]
- GABRR1 (103014826): gamma-aminobutyric acid type A receptor rho1 subunit [K05190]
- GABRR2 (103015463): gamma-aminobutyric acid type A receptor rho2 subunit [K05190]
- GABRQ (103001582): gamma-aminobutyric acid (GABA) A receptor, theta [K05192]
- SRC (103001801): SRC proto-oncogene, non-receptor tyrosine kinase [K05704; EC 2.7.10.2]
- NSF (103014548): N-ethylmaleimide sensitive factor, vesicle fusing ATPase [K06027; EC 3.6.4.6]
- GNB3 (103008105): G protein subunit beta 3 [K07825]
- GNG2 (103004854): G protein subunit gamma 2 [K07826]
- ADCY1 (102998650): adenylate cyclase 1 [K08041; EC 4.6.1.1]
- ADCY2 (103020085): adenylate cyclase 2 [K08042; EC 4.6.1.1]
- ADCY3 (103020845): adenylate cyclase 3 [K08043; EC 4.6.1.1]
- ADCY4 (103005549): adenylate cyclase 4 [K08044; EC 4.6.1.1]
- ADCY5 (103006764): adenylate cyclase 5 [K08045; EC 4.6.1.1]
- ADCY6 (103014094): adenylate cyclase 6 [K08046; EC 4.6.1.1]
- ADCY7 (102997912): adenylate cyclase 7 [K08047; EC 4.6.1.1]
- ADCY8 (103019172): adenylate cyclase 8 [K08048; EC 4.6.1.1]
- ADCY9 (103016058): adenylate cyclase 9 [K08049; EC 4.6.1.1]
- GABARAPL2 (102998079): GABA type A receptor associated protein like 2 [K08341]
- GABARAP (102999754): GABA type A receptor-associated protein [K08341]
- GABARAPL1 (103008527): GABA type A receptor associated protein like 1 [K08341]
- ABAT (103007510): 4-aminobutyrate aminotransferase [K13524; EC 2.6.1.19, 2.6.1.22]
- SLC38A3 (103010827): solute carrier family 38 member 3 [K13576]
- SLC38A2 (103002649): solute carrier family 38 member 2 [K14207]
- SLC38A1 (103002201): solute carrier family 38 member 1 [K14990]
- SLC38A5 (103001113): solute carrier family 38 member 5 [K14992]
- SLC32A1 (103019095): solute carrier family 32 member 1 [K15015]
- TRAK2 (103005770): trafficking kinesin-binding protein 2 [K15374]
- PLCL1 (103018065): phospholipase C like 1 [K15375]
- GPHN (103001217): gephyrin [K15376; EC 2.10.1.1, 2.7.7.75]
- PRKCB (103012542): protein kinase C beta [K19662; EC 2.7.11.13]
- PRKCG (103017540): protein kinase C gamma [K19663; EC 2.7.11.13]
- SLC12A5 (103015498): solute carrier family 12 member 5 [K23967]
